# A6HRX7
Organism: Rattus norvegicus (translated from human by orthology)
Evidence: text mining, prediction, high-throughput screens or automatic expansion of pathway diagrams; not curated as such by hand
Identifier: A6HRX7

Text-mined or predicted regulation:
1. A6JFJ9 induces transcription of A6HRX7 [ExTRI; PMID 10969743]
2. Transcription factors without a cited paper, each regulates transcription of A6HRX7: A0A8I5ZMQ8, Egr1, Ets1, Hnf4a, Tfap2c [PAZAR, DoRothEA confidence D]